MapMan bin: Lipid metabolism > fatty acid biosynthesis > fatty acid desaturation > electron supply > NADH:cytochrome-b5 reductase (CBR1)
Species: Glycine max
Database: MapMan bin assignment (PLAZA 5.0)
Identifier: 5.1.7.1.1
Parent bin: Lipid metabolism > fatty acid biosynthesis > fatty acid desaturation > electron supply

Genes assigned to this bin (5):
- LOC100784114 (NADH--cytochrome b5 reductase 1)
- LOC100805390 (NADH--cytochrome b5 reductase 1)
- LOC100809584 (NADH--cytochrome b5 reductase 1)
- LOC100812559 (NADH--cytochrome b5 reductase 1)
- LOC100816447 (NADH--cytochrome b5 reductase 1)
